MapMan bin: Multi-process regulation > pyrophosphate homeostasis > proton-translocating pyrophosphatase (VHP1)
Species: Musa acuminata
Database: MapMan bin assignment (PLAZA 5.0)
Identifier: 27.6.3
Parent bin: Multi-process regulation > pyrophosphate homeostasis

Genes assigned to this bin (8):
Ma01_g20070, Ma02_g07140, Ma03_g12920, Ma05_g25850, Ma06_g04550, Ma06_g38350, Ma07_g22370, Ma08_g06290
